A KEGG organism pathway
Organism: Rugamonas sp. DEMB1 (Prokaryotes > Bacteria > Betaproteobacteria > Rugamonas)
Genes are placed on KEGG's reference pathway by orthology. The organism may not use every step.

## Reactions
L-Asparaginyl-tRNA(Asn) => L-Aspartyl-tRNA(Asn). L-Asparaginyl-tRNA(Asn) + L-Glutamate + Orthophosphate + ADP <=> L-Aspartyl-tRNA(Asn) + L-Glutamine + ATP + H2O (R04212, EC 6.3.5.6). Catalysed by aspartyl-tRNA(Asn)/glutamyl-tRNA(Gln) amidotransferase subunit A: QC826_13560, gatA (QC826_25105); aspartyl-tRNA(Asn)/glutamyl-tRNA(Gln) amidotransferase subunit C: gatC (QC826_25100).
Glutaminyl-tRNA => L-Glutamyl-tRNA(Gln). Glutaminyl-tRNA + L-Glutamate + Orthophosphate + ADP <=> L-Glutamyl-tRNA(Gln) + L-Glutamine + ATP + H2O (R03905, EC 6.3.5.7). Catalysed by aspartyl-tRNA(Asn)/glutamyl-tRNA(Gln) amidotransferase subunit A: QC826_13560, gatA; aspartyl-tRNA(Asn)/glutamyl-tRNA(Gln) amidotransferase subunit C: gatC.
L-Glutamate => L-Glutamyl-tRNA(Glu). tRNA(Glu) + L-Glutamate + ATP <=> L-Glutamyl-tRNA(Glu) + Diphosphate + AMP (R05578, EC 6.1.1.17). Catalysed by glutamyl-tRNA synthetase: gltX (QC826_08895).

## Other genes on the map
QC826_00065: tRNA-Ala [K14218]
QC826_00095: tRNA-Ala [K14218]
QC826_08900: tRNA-Ala [K14218]
QC826_08910: tRNA-Ala [K14218]
QC826_08920: tRNA-Ala [K14218]
QC826_08930: tRNA-Ala [K14218]
QC826_20900: tRNA-Ala [K14218]
QC826_20935: tRNA-Ala [K14218]
QC826_25245: tRNA-Ala [K14218]
QC826_25355: tRNA-Ala [K14218]
QC826_25475: tRNA-Ala [K14218]
QC826_31110: tRNA-Ala [K14218]
QC826_10005: tRNA-Arg [K14219]
QC826_10015: tRNA-Arg [K14219]
QC826_10020: tRNA-Arg [K14219]
QC826_10025: tRNA-Arg [K14219]
QC826_18145: tRNA-Arg [K14219]
QC826_21440: tRNA-Arg [K14219]
QC826_28580: tRNA-Arg [K14219]
QC826_07490: tRNA-Asn [K14220]
QC826_07510: tRNA-Asn [K14220]
QC826_07515: tRNA-Asn [K14220]
QC826_07540: tRNA-Asn [K14220]
QC826_12685: tRNA-Asp [K14221]
QC826_30475: tRNA-Asp [K14221]
QC826_30480: tRNA-Asp [K14221]
QC826_09320: tRNA-Cys [K14222]
QC826_26955: tRNA-Gln [K14223]
QC826_08905: tRNA-Glu [K14224]
QC826_08915: tRNA-Glu [K14224]
QC826_08925: tRNA-Glu [K14224]
QC826_08935: tRNA-Glu [K14224]
QC826_08940: tRNA-Glu [K14224]
QC826_08945: tRNA-Glu [K14224]
QC826_00880: tRNA-Gly [K14225]
QC826_09290: tRNA-Gly [K14225]
QC826_09295: tRNA-Gly [K14225]
QC826_09300: tRNA-Gly [K14225]
QC826_09305: tRNA-Gly [K14225]
QC826_09310: tRNA-Gly [K14225]
QC826_09315: tRNA-Gly [K14225]
QC826_17310: tRNA-Gly [K14225]
QC826_27745: tRNA-Gly [K14225]
QC826_22865: tRNA-His [K14226]
QC826_22870: tRNA-His [K14226]
QC826_00060: tRNA-Ile [K14227]
QC826_00090: tRNA-Ile [K14227]
QC826_20905: tRNA-Ile [K14227]
QC826_20940: tRNA-Ile [K14227]
QC826_25250: tRNA-Ile [K14227]
QC826_25360: tRNA-Ile [K14227]
QC826_25390: tRNA-Ile [K14227]
QC826_25480: tRNA-Ile [K14227]
QC826_31080: tRNA-Ile [K14227]
QC826_31105: tRNA-Ile [K14227]
QC826_01830: tRNA-Leu [K14228]
QC826_08100: tRNA-Leu [K14228]
QC826_10870: tRNA-Leu [K14228]
QC826_12650: tRNA-Leu [K14228]
QC826_17810: tRNA-Leu [K14228]
QC826_17815: tRNA-Leu [K14228]
QC826_17820: tRNA-Leu [K14228]
QC826_17825: tRNA-Leu [K14228]
QC826_04850: tRNA-Lys [K14229]
QC826_20520: tRNA-Lys [K14229]
QC826_20525: tRNA-Lys [K14229]
QC826_20600: tRNA-Lys [K14229]
QC826_03135: tRNA-Met [K14230]
QC826_03140: tRNA-Met [K14230]
QC826_03400: tRNA-Ile [K14230]
QC826_05065: tRNA-Met [K14230]
QC826_05070: tRNA-Met [K14230]
QC826_05075: tRNA-Met [K14230]
QC826_09035: tRNA-Met [K14230]
QC826_25595: tRNA-Phe [K14231]
QC826_25760: tRNA-Phe [K14231]
QC826_25910: tRNA-Phe [K14231]
QC826_07000: tRNA-Pro [K14232]
QC826_18150: tRNA-Pro [K14232]
QC826_23490: tRNA-Pro [K14232]
QC826_29835: tRNA-Pro [K14232]
QC826_17680: tRNA-Ser [K14233]
QC826_17700: tRNA-Ser [K14233]
QC826_18755: tRNA-Ser [K14233]
QC826_18760: tRNA-Ser [K14233]
QC826_20265: tRNA-Ser [K14233]
QC826_22840: tRNA-Ser [K14233]
QC826_03975: tRNA-Thr [K14234]
QC826_27740: tRNA-Thr [K14234]
QC826_28165: tRNA-Thr [K14234]
QC826_28970: tRNA-Thr [K14234]
QC826_27730: tRNA-Trp [K14235]
QC826_27750: tRNA-Tyr [K14236]
QC826_12245: tRNA-Val [K14237]
QC826_12680: tRNA-Val [K14237]
QC826_16615: tRNA-Val [K14237]
QC826_16620: tRNA-Val [K14237]
QC826_16625: tRNA-Val [K14237]
QC826_30485: tRNA-Val [K14237]

The pathway described above: Aminoacyl-tRNA biosynthesis - Rugamonas sp. DEMB1
KEGG pathway rug00970
Class: Genetic Information Processing > Translation
